Cell Envelope Biosynthesis in Ketogulonicigenium robustum SPU B003
Subsystem of EMBL GEMs Ketogulonicigenium robustum SPU B003, a genome-scale metabolic model of Ketogulonicigenium robustum SPU B003. It holds 105 reactions and 37 genes.
The model file names no subsystems; reactions are grouped by the subsystem or pathway that their identifiers have in BiGG, VMH, KEGG or MetaCyc, so a group may be only a fragment of its pathway.

1. 3-oxoacyl-[acyl-carrier-protein] reductase (n-C4:0), EC 1.1.1.100
   Acetoacetyl-ACP + H+ + NADPH <-> (3R)-3-Hydroxyacyl-[acyl-carrier protein] + NADP+  (cytosol)
   Genes: WP_085785837.1 or WP_085786104.1 or WP_085787300.1 or WP_085787471.1

2. 3-hydroxyacyl-[acyl-carrier-protein] dehydratase (n-C4:0), EC 4.2.1.58
   (3R)-3-Hydroxyacyl-[acyl-carrier protein] -> But-2-enoyl-[acyl-carrier protein] + H2O  (cytosol)
   Genes: WP_085785195.1 or WP_085785916.1

3. Enoyl-[acyl-carrier-protein] reductase (NADH) (n-C4:0), EC 2.3.1.-
   But-2-enoyl-[acyl-carrier protein] + H+ + NADH -> Butyryl-ACP (n-C4:0ACP) + NAD+  (cytosol)
   Genes: WP_085785194.1 or WP_085785807.1

4. 3-oxoacyl-[acyl-carrier-protein] synthase (n-C6:0), EC 2.3.1.86
   Butyryl-ACP (n-C4:0ACP) + H+ + Malonyl-[acyl-carrier protein] -> 3-Oxohexanoyl-[acyl-carrier protein] + Acyl carrier protein + CO2  (cytosol)
   Genes: WP_085785838.1 or WP_085786076.1 or WP_085787154.1 or WP_085787159.1

5. 3-oxoacyl-[acyl-carrier-protein] reductase (n-C6:0), EC 2.3.1.86
   3-Oxohexanoyl-[acyl-carrier protein] + H+ + NADPH <-> (R)-3-Hydroxyhexanoyl-[acyl-carrier protein] + NADP+  (cytosol)
   Genes: WP_085785837.1 or WP_085786104.1 or WP_085787300.1 or WP_085787471.1

6. 3-hydroxyacyl-[acyl-carrier-protein] dehydratase (n-C6:0), EC 4.2.1.59
   (R)-3-Hydroxyhexanoyl-[acyl-carrier protein] -> H2O + Trans-Hex-2-enoyl-[acyl-carrier protein]  (cytosol)
   Genes: WP_085785195.1 or WP_085785916.1

7. Enoyl-[acyl-carrier-protein] reductase (NADH) (n-C6:0), EC 2.3.1.-
   H+ + NADH + Trans-Hex-2-enoyl-[acyl-carrier protein] -> Hexanoyl-ACP (n-C6:0ACP) + NAD+  (cytosol)
   Genes: WP_085785194.1 or WP_085785807.1

8. 3-oxoacyl-[acyl-carrier-protein] synthase (n-C8:0), EC 2.3.1.86
   H+ + Hexanoyl-ACP (n-C6:0ACP) + Malonyl-[acyl-carrier protein] -> 3-Oxooctanoyl-[acyl-carrier protein] + Acyl carrier protein + CO2  (cytosol)
   Genes: WP_085785838.1 or WP_085786076.1 or WP_085787154.1 or WP_085787159.1

9. 3-oxoacyl-[acyl-carrier-protein] reductase (n-C8:0), EC 2.3.1.86
   3-Oxooctanoyl-[acyl-carrier protein] + H+ + NADPH <-> (R)-3-Hydroxyoctanoyl-[acyl-carrier protein] + NADP+  (cytosol)
   Genes: WP_085785837.1 or WP_085786104.1 or WP_085787300.1 or WP_085787471.1

10. 3-hydroxyacyl-[acyl-carrier-protein] dehydratase (n-C8:0), EC 4.2.1.59
   (R)-3-Hydroxyoctanoyl-[acyl-carrier protein] -> H2O + Trans-Oct-2-enoyl-[acyl-carrier protein]  (cytosol)
   Genes: WP_085785195.1 or WP_085785916.1

11. Enoyl-[acyl-carrier-protein] reductase (NADH) (n-C8:0), EC 2.3.1.-
   H+ + NADH + Trans-Oct-2-enoyl-[acyl-carrier protein] -> NAD+ + Octanoyl-ACP (n-C8:0ACP)  (cytosol)
   Genes: WP_085785194.1 or WP_085785807.1

12. 3-oxoacyl-[acyl-carrier-protein] synthase (n-C10:0), EC 2.3.1.86
   H+ + Malonyl-[acyl-carrier protein] + Octanoyl-ACP (n-C8:0ACP) -> 3-Oxodecanoyl-[acyl-carrier protein] + Acyl carrier protein + CO2  (cytosol)
   Genes: WP_085785838.1 or WP_085786076.1 or WP_085787154.1 or WP_085787159.1

13. 3-oxoacyl-[acyl-carrier-protein] reductase (n-C10:0), EC 2.3.1.86
   3-Oxodecanoyl-[acyl-carrier protein] + H+ + NADPH <-> (R)-3-Hydroxydecanoyl-[acyl-carrier protein] + NADP+  (cytosol)
   Genes: WP_085785837.1 or WP_085786104.1 or WP_085787300.1 or WP_085787471.1

14. 3-hydroxyacyl-[acyl-carrier-protein] dehydratase (n-C10:0), EC 4.2.1.59
   (R)-3-Hydroxydecanoyl-[acyl-carrier protein] -> H2O + Trans-Dec-2-enoyl-[acyl-carrier protein]  (cytosol)
   Genes: WP_085785195.1 or WP_085785916.1

15. Enoyl-[acyl-carrier-protein] reductase (NADH) (n-C10:0), EC 2.3.1.-
   H+ + NADH + Trans-Dec-2-enoyl-[acyl-carrier protein] -> Decanoyl-ACP (n-C10:0ACP) + NAD+  (cytosol)
   Genes: WP_085785194.1 or WP_085785807.1

16. 3-oxoacyl-[acyl-carrier-protein] synthase (n-C12:0), EC 2.3.1.86
   Decanoyl-ACP (n-C10:0ACP) + H+ + Malonyl-[acyl-carrier protein] -> 3-Oxododecanoyl-[acyl-carrier protein] + Acyl carrier protein + CO2  (cytosol)
   Genes: WP_085785838.1 or WP_085786076.1 or WP_085787154.1 or WP_085787159.1

17. 3-oxoacyl-[acyl-carrier-protein] reductase (n-C12:0), EC 2.3.1.86
   3-Oxododecanoyl-[acyl-carrier protein] + H+ + NADPH <-> (R)-3-Hydroxydodecanoyl-[acyl-carrier protein] + NADP+  (cytosol)
   Genes: WP_085785837.1 or WP_085786104.1 or WP_085787300.1 or WP_085787471.1

18. 3-hydroxyacyl-[acyl-carrier-protein] dehydratase (n-C12:0), EC 4.2.1.59
   (R)-3-Hydroxydodecanoyl-[acyl-carrier protein] -> H2O + Trans-Dodec-2-enoyl-[acyl-carrier protein]  (cytosol)
   Genes: WP_085785195.1 or WP_085785916.1

19. Enoyl-[acyl-carrier-protein] reductase (NADH) (n-C12:0), EC 2.3.1.-
   H+ + NADH + Trans-Dodec-2-enoyl-[acyl-carrier protein] -> Dodecanoyl-ACP (n-C12:0ACP) + NAD+  (cytosol)
   Genes: WP_085785194.1 or WP_085785807.1

20. 3-oxoacyl-[acyl-carrier-protein] synthase (n-C14:0), EC 2.3.1.86
   Dodecanoyl-ACP (n-C12:0ACP) + H+ + Malonyl-[acyl-carrier protein] -> 3-Oxotetradecanoyl-[acyl-carrier protein] + Acyl carrier protein + CO2  (cytosol)
   Genes: WP_085785838.1 or WP_085786076.1 or WP_085787154.1 or WP_085787159.1

21. 3-oxoacyl-[acyl-carrier-protein] reductase (n-C14:0), EC 2.3.1.86
   3-Oxotetradecanoyl-[acyl-carrier protein] + H+ + NADPH <-> (R)-3-Hydroxytetradecanoyl-[acyl-carrier protein] + NADP+  (cytosol)
   Genes: WP_085785837.1 or WP_085786104.1 or WP_085787300.1 or WP_085787471.1

22. 3-hydroxyacyl-[acyl-carrier-protein] dehydratase (n-C14:0), EC 4.2.1.59
   (R)-3-Hydroxytetradecanoyl-[acyl-carrier protein] -> H2O + Trans-Tetradec-2-enoyl-[acyl-carrier protein]  (cytosol)
   Genes: WP_085785195.1 or WP_085785916.1

23. Enoyl-[acyl-carrier-protein] reductase (NADH) (n-C14:0), EC 2.3.1.-
   H+ + NADH + Trans-Tetradec-2-enoyl-[acyl-carrier protein] -> Myristoyl-ACP (n-C14:0ACP) + NAD+  (cytosol)
   Genes: WP_085785194.1 or WP_085785807.1

24. 3-oxoacyl-[acyl-carrier-protein] synthase (n-C16:0), EC 2.3.1.86
   H+ + Malonyl-[acyl-carrier protein] + Myristoyl-ACP (n-C14:0ACP) -> 3-Oxohexadecanoyl-[acyl-carrier protein] + Acyl carrier protein + CO2  (cytosol)
   Genes: WP_085785838.1 or WP_085786076.1 or WP_085787154.1 or WP_085787159.1

25. 3-oxoacyl-[acyl-carrier-protein] reductase (n-C16:0), EC 2.3.1.86
   3-Oxohexadecanoyl-[acyl-carrier protein] + H+ + NADPH <-> R-3-hydroxypalmitoyl-[acyl-carrier protein] + NADP+  (cytosol)
   Genes: WP_085785837.1 or WP_085786104.1 or WP_085787300.1 or WP_085787471.1

26. 3-hydroxyacyl-[acyl-carrier-protein] dehydratase (n-C16:0), EC 4.2.1.59
   R-3-hydroxypalmitoyl-[acyl-carrier protein] -> H2O + Trans-Hexadec-2-enoyl-[acyl-carrier protein]  (cytosol)
   Genes: WP_085785195.1 or WP_085785916.1

27. Enoyl-[acyl-carrier-protein] reductase (NADH) (n-C16:0), EC 1.3.1.9
   H+ + NADH + Trans-Hexadec-2-enoyl-[acyl-carrier protein] -> NAD+ + Palmitoyl-ACP (n-C16:0ACP)  (cytosol)
   Genes: WP_085785194.1 or WP_085785807.1

28. 3-oxoacyl-[acyl-carrier-protein] synthase (n-C18:0), EC 2.3.1.41
   H+ + Malonyl-[acyl-carrier protein] + Palmitoyl-ACP (n-C16:0ACP) -> 3-Oxooctadecanoyl-[acyl-carrier protein] + Acyl carrier protein + CO2  (cytosol)
   Genes: WP_085785838.1 or WP_085786076.1 or WP_085787154.1 or WP_085787159.1

29. 3-oxoacyl-[acyl-carrier-protein] reductase (n-C18:0), EC 1.1.1.100
   3-Oxooctadecanoyl-[acyl-carrier protein] + H+ + NADPH <-> (R)-3-Hydroxyoctadecanoyl-[acyl-carrier protein] + NADP+  (cytosol)
   Genes: WP_085785837.1 or WP_085786104.1 or WP_085787300.1 or WP_085787471.1

30. 3-hydroxyacyl-[acyl-carrier-protein] dehydratase (n-C18:0), EC 4.2.1.61
   (R)-3-Hydroxyoctadecanoyl-[acyl-carrier protein] -> H2O + Trans-octadec-2-enoyl-[acyl-carrier protein]  (cytosol)
   Genes: WP_085785195.1 or WP_085785916.1

31. Enoyl-[acyl-carrier-protein] reductase (NADH) (n-C18:0), EC 1.3.1.9
   H+ + NADH + Trans-octadec-2-enoyl-[acyl-carrier protein] -> NAD+ + Octadecanoyl-ACP (n-C18:0ACP)  (cytosol)
   Genes: WP_085785194.1 or WP_085785807.1

32. Enoyl-[acyl-carrier-protein] reductase (NADPH) (n-C18:0), EC 1.3.1.10
   H+ + NADPH + Trans-octadec-2-enoyl-[acyl-carrier protein] -> NADP+ + Octadecanoyl-ACP (n-C18:0ACP)  (cytosol)
   Genes: WP_085785194.1 or WP_085785807.1

33. Acyl-[acyl-carrier-protein] synthetase (n-C14:0), EC 6.2.1.20
   Acyl carrier protein + ATP + Tetradecanoate (n-C14:0) -> AMP + Myristoyl-ACP (n-C14:0ACP) + Diphosphate  (cytosol)

34. Acyl-[acyl-carrier-protein] synthetase  (n-C16:0), EC 6.2.1.20
   Acyl carrier protein + ATP + Hexadecanoate (n-C16:0) -> AMP + Palmitoyl-ACP (n-C16:0ACP) + Diphosphate  (cytosol)

35. Acyl-[acyl-carrier-protein] synthetase  (n-C16:1)
   Acyl carrier protein + ATP + Hexadecenoate (n-C16:1) -> AMP + Cis-hexadec-9-enoyl-[acyl-carrier protein] (n-C16:1) + Diphosphate  (cytosol)

36. 3-oxoacyl-[acyl-carrier-protein] synthase (n-C18:1), EC 2.3.1.179
   H+ + Cis-hexadec-9-enoyl-[acyl-carrier protein] (n-C16:1) + Malonyl-[acyl-carrier protein] -> 3-oxo-cis-vacc-11-enoyl-[acyl-carrier protein] + Acyl carrier protein + CO2  (cytosol)
   Genes: WP_085785838.1 or WP_085786076.1 or WP_085787154.1 or WP_085787159.1

37. 3-oxoacyl-[acyl-carrier-protein] reductase (n-C18:1), EC 1.1.1.100
   3-oxo-cis-vacc-11-enoyl-[acyl-carrier protein] + H+ + NADPH -> (R)-3-hydroxy-cis-vacc-11-enoyl-[acyl-carrier protein] + NADP+  (cytosol)
   Genes: WP_085785837.1 or WP_085786104.1 or WP_085787300.1 or WP_085787471.1

38. 3-hydroxyacyl-[acyl-carrier-protein] dehydratase (n-C18:1), EC 4.2.1.61
   (R)-3-hydroxy-cis-vacc-11-enoyl-[acyl-carrier protein] -> H2O + Trans-3-cis-11-vacceoyl-[acyl-carrier protein]  (cytosol)
   Genes: WP_085785195.1 or WP_085785916.1

39. Enoyl-[acyl-carrier-protein] reductase (NADH) (n-C18:1), EC 1.3.1.9
   H+ + NADH + Trans-3-cis-11-vacceoyl-[acyl-carrier protein] -> NAD+ + Cis-octadec-11-enoyl-[acyl-carrier protein] (n-C18:1)  (cytosol)
   Genes: WP_085785194.1 or WP_085785807.1

40. Enoyl-[acyl-carrier-protein] reductase (NADPH) (n-C18:1), EC 1.3.1.10
   H+ + NADPH + Trans-3-cis-11-vacceoyl-[acyl-carrier protein] -> NADP+ + Cis-octadec-11-enoyl-[acyl-carrier protein] (n-C18:1)  (cytosol)
   Genes: WP_085785194.1 or WP_085785807.1

41. Enoyl-[acyl-carrier-protein] reductase (NADPH) (n-C16:0), EC 1.3.1.10
   H+ + NADPH + Trans-Hexadec-2-enoyl-[acyl-carrier protein] -> NADP+ + Palmitoyl-ACP (n-C16:0ACP)  (cytosol)
   Genes: WP_085785194.1 or WP_085785807.1

42. Enoyl-[acyl-carrier-protein] reductase (NADPH) (n-C14:0), EC 2.3.1.86
   H+ + NADPH + Trans-Tetradec-2-enoyl-[acyl-carrier protein] -> Myristoyl-ACP (n-C14:0ACP) + NADP+  (cytosol)
   Genes: WP_085785194.1 or WP_085785807.1

43. Enoyl-[acyl-carrier-protein] reductase (NADPH) (n-C12:0), EC 2.3.1.86
   H+ + NADPH + Trans-Dodec-2-enoyl-[acyl-carrier protein] -> Dodecanoyl-ACP (n-C12:0ACP) + NADP+  (cytosol)
   Genes: WP_085785194.1 or WP_085785807.1

44. Enoyl-[acyl-carrier-protein] reductase (NADPH) (n-C10:0), EC 2.3.1.86
   H+ + NADPH + Trans-Dec-2-enoyl-[acyl-carrier protein] -> Decanoyl-ACP (n-C10:0ACP) + NADP+  (cytosol)
   Genes: WP_085785194.1 or WP_085785807.1

45. Trans-2-decenoyl-ACP isomerase
   Trans-Dec-2-enoyl-[acyl-carrier protein] <-> Cis-dec-3-enoyl-[acyl-carrier protein] (n-C10:1)  (cytosol)
   Genes: WP_085785195.1 or WP_085785916.1

46. 3-oxoacyl-[acyl-carrier-protein] synthase (n-C12:1), EC 2.3.1.41
   Cis-dec-3-enoyl-[acyl-carrier protein] (n-C10:1) + H+ + Malonyl-[acyl-carrier protein] -> 3-oxo-cis-dodec-5-enoyl-[acyl-carrier protein] + Acyl carrier protein + CO2  (cytosol)
   Genes: WP_085785838.1 or WP_085786076.1 or WP_085787154.1 or WP_085787159.1

47. 3-oxoacyl-[acyl-carrier-protein] reductase (n-C12:1), EC 1.1.1.100
   3-oxo-cis-dodec-5-enoyl-[acyl-carrier protein] + H+ + NADPH -> (R)-3-hydroxy-cis-dodec-5-enoyl-[acyl-carrier protein] + NADP+  (cytosol)
   Genes: WP_085785837.1 or WP_085786104.1 or WP_085787300.1 or WP_085787471.1

48. 3-hydroxyacyl-[acyl-carrier-protein] dehydratase (n-C12:1), EC 4.2.1.61
   (R)-3-hydroxy-cis-dodec-5-enoyl-[acyl-carrier protein] -> H2O + Trans-3-cis-5-dodecenoyl-[acyl-carrier protein]  (cytosol)
   Genes: WP_085785195.1 or WP_085785916.1

49. Enoyl-[acyl-carrier-protein] reductase (NADH) (n-C12:1), EC 1.3.1.9
   H+ + NADH + Trans-3-cis-5-dodecenoyl-[acyl-carrier protein] -> Cis-dodec-5-enoyl-[acyl-carrier protein] (n-C12:1) + NAD+  (cytosol)
   Genes: WP_085785194.1 or WP_085785807.1

50. 3-oxoacyl-[acyl-carrier-protein] synthase (n-C14:1), EC 2.3.1.41
   Cis-dodec-5-enoyl-[acyl-carrier protein] (n-C12:1) + H+ + Malonyl-[acyl-carrier protein] -> 3-oxo-cis-myristol-7-eoyl-[acyl-carrier protein] + Acyl carrier protein + CO2  (cytosol)
   Genes: WP_085785838.1 or WP_085786076.1 or WP_085787154.1 or WP_085787159.1

51. 3-oxoacyl-[acyl-carrier-protein] reductase (n-C14:1), EC 1.1.1.100
   3-oxo-cis-myristol-7-eoyl-[acyl-carrier protein] + H+ + NADPH -> (R)-3-hydroxy-cis-myristol-7-eoyl-[acyl-carrier protein] + NADP+  (cytosol)
   Genes: WP_085785837.1 or WP_085786104.1 or WP_085787300.1 or WP_085787471.1

52. 3-hydroxyacyl-[acyl-carrier-protein] dehydratase (n-C14:1), EC 4.2.1.61
   (R)-3-hydroxy-cis-myristol-7-eoyl-[acyl-carrier protein] -> H2O + Trans-3-cis-7-myristoleoyl-[acyl-carrier protein]  (cytosol)
   Genes: WP_085785195.1 or WP_085785916.1

53. Enoyl-[acyl-carrier-protein] reductase (NADH) (n-C14:1), EC 1.3.1.9
   H+ + NADH + Trans-3-cis-7-myristoleoyl-[acyl-carrier protein] -> NAD+ + Cis-tetradec-7-enoyl-[acyl-carrier protein] (n-C14:1)  (cytosol)
   Genes: WP_085785194.1 or WP_085785807.1

54. 3-oxoacyl-[acyl-carrier-protein] synthase (n-C16:1), EC 2.3.1.41
   H+ + Malonyl-[acyl-carrier protein] + Cis-tetradec-7-enoyl-[acyl-carrier protein] (n-C14:1) -> 3-oxo-cis-palm-9-eoyl-[acyl-carrier protein] + Acyl carrier protein + CO2  (cytosol)
   Genes: WP_085785838.1 or WP_085786076.1 or WP_085787154.1 or WP_085787159.1

55. 3-oxoacyl-[acyl-carrier-protein] reductase (n-C16:1), EC 1.1.1.100
   3-oxo-cis-palm-9-eoyl-[acyl-carrier protein] + H+ + NADPH -> (R)-3-hydroxy-cis-palm-9-eoyl-[acyl-carrier protein] + NADP+  (cytosol)
   Genes: WP_085785837.1 or WP_085786104.1 or WP_085787300.1 or WP_085787471.1

56. 3-hydroxyacyl-[acyl-carrier-protein] dehydratase (n-C16:1), EC 4.2.1.61
   (R)-3-hydroxy-cis-palm-9-eoyl-[acyl-carrier protein] -> H2O + Trans-3-cis-9-palmitoleoyl-[acyl-carrier protein]  (cytosol)
   Genes: WP_085785195.1 or WP_085785916.1

57. Enoyl-[acyl-carrier-protein] reductase (NADH) (n-C16:1), EC 1.3.1.9
   H+ + NADH + Trans-3-cis-9-palmitoleoyl-[acyl-carrier protein] -> Cis-hexadec-9-enoyl-[acyl-carrier protein] (n-C16:1) + NAD+  (cytosol)
   Genes: WP_085785194.1 or WP_085785807.1

58. Enoyl-[acyl-carrier-protein] reductase (NADPH) (n-C16:1), EC 1.3.1.10
   H+ + NADPH + Trans-3-cis-9-palmitoleoyl-[acyl-carrier protein] -> Cis-hexadec-9-enoyl-[acyl-carrier protein] (n-C16:1) + NADP+  (cytosol)
   Genes: WP_085785194.1 or WP_085785807.1

59. Enoyl-[acyl-carrier-protein] reductase (NADPH) (n-C14:1), EC 1.3.1.10
   H+ + NADPH + Trans-3-cis-7-myristoleoyl-[acyl-carrier protein] -> NADP+ + Cis-tetradec-7-enoyl-[acyl-carrier protein] (n-C14:1)  (cytosol)
   Genes: WP_085785194.1 or WP_085785807.1

60. Enoyl-[acyl-carrier-protein] reductase (NADPH) (n-C12:1), EC 1.3.1.10
   H+ + NADPH + Trans-3-cis-5-dodecenoyl-[acyl-carrier protein] -> Cis-dodec-5-enoyl-[acyl-carrier protein] (n-C12:1) + NADP+  (cytosol)
   Genes: WP_085785194.1 or WP_085785807.1

61. Enoyl-[acyl-carrier-protein] reductase (NADPH) (n-C8:0), EC 2.3.1.86
   H+ + NADPH + Trans-Oct-2-enoyl-[acyl-carrier protein] -> NADP+ + Octanoyl-ACP (n-C8:0ACP)  (cytosol)
   Genes: WP_085785194.1 or WP_085785807.1

62. Enoyl-[acyl-carrier-protein] reductase (NADPH) (n-C6:0), EC 2.3.1.86
   H+ + NADPH + Trans-Hex-2-enoyl-[acyl-carrier protein] -> Hexanoyl-ACP (n-C6:0ACP) + NADP+  (cytosol)
   Genes: WP_085785194.1 or WP_085785807.1

63. Enoyl-[acyl-carrier-protein] reductase (NADPH) (n-C4:0), EC 2.3.1.86
   But-2-enoyl-[acyl-carrier protein] + H+ + NADPH -> Butyryl-ACP (n-C4:0ACP) + NADP+  (cytosol)
   Genes: WP_085785194.1 or WP_085785807.1

64. D-alanine-D-alanine ligase (reversible), EC 6.3.2.4
   2 D-Alanine + ATP <-> ADP + D-Alanyl-D-alanine + H+ + Phosphate  (cytosol)
   Genes: WP_085786406.1

65. UDP-N-acetylmuramoyl-L-alanyl-D-glutamyl-meso-2,6-diaminopimeloyl-D-alanyl-D-alanine synthetase, EC 6.3.2.10
   D-Alanyl-D-alanine + ATP + UDP-N-acetylmuramoyl-L-alanyl-D-gamma-glutamyl-meso-2,6-diaminopimelate -> ADP + H+ + Phosphate + UDP-N-acetylmuramoyl-L-alanyl-D-glutamyl-meso-2,6-diaminopimeloyl-D-alanyl-D-alanine  (cytosol)
   Genes: WP_085786389.1

66. Phospho-N-acetylmuramoyl-pentapeptide-transferase (meso-2,6-diaminopimelate), EC 2.7.8.13
   Undecaprenyl phosphate + UDP-N-acetylmuramoyl-L-alanyl-D-glutamyl-meso-2,6-diaminopimeloyl-D-alanyl-D-alanine -> Undecaprenyl-diphospho-N-acetylmuramoyl-L-alanyl-D-glutamyl-meso-2,6-diaminopimeloyl-D-alanyl-D-alanine + UMP  (cytosol)
   Genes: WP_085786388.1

67. UDP-N-acetylglucosamine-N-acetylmuramyl-(pentapeptide)pyrophosphoryl-undecaprenol N-acetylglucosamine transferase, EC 2.4.1.227
   UDP-N-acetyl-D-glucosamine + Undecaprenyl-diphospho-N-acetylmuramoyl-L-alanyl-D-glutamyl-meso-2,6-diaminopimeloyl-D-alanyl-D-alanine -> H+ + Undecaprenyl-diphospho-N-acetylmuramoyl-(N-acetylglucosamine)-L-ala-D-glu-meso-2,6-diaminopimeloyl-D-ala-D-ala + UDP  (cytosol)
   Genes: WP_085786409.1

68. Fatty-acid-CoA thioesterase (octadecenoate)
   H2O + Octadecenoyl-CoA (n-C18:1CoA) -> CoA + H+ + Octadecenoate (n-C18:1)  (cytosol)

69. Fatty-acid-CoA ligase (decanoate transport via vectoral Co-A coupling)
   ATP [cytosol] + CoA [cytosol] + Decanoate (n-C10:0) [periplasm] + H+ [periplasm] -> AMP [cytosol] + Decanoyl-CoA (n-C10:0CoA) [cytosol] + H+ [cytosol] + Diphosphate [cytosol]
   Genes: WP_085786462.1

70. Fatty-acid-CoA ligase (dodecanoate transport via vectoral Co-A coupling)
   ATP [cytosol] + CoA [cytosol] + Dodecanoate (n-C12:0) [periplasm] + H+ [periplasm] -> AMP [cytosol] + Dodecanoyl-CoA (n-C12:0CoA) [cytosol] + H+ [cytosol] + Diphosphate [cytosol]
   Genes: WP_085786462.1

71. Fatty-acid-CoA thioesterase (dodecanoate), EC 3.1.2.2
   Dodecanoyl-CoA (n-C12:0CoA) + H2O -> CoA + Dodecanoate (n-C12:0) + H+  (cytosol)

72. Fatty-acid-CoA ligase (tetradecanoate transport via vectoral Co-A coupling)
   ATP [cytosol] + CoA [cytosol] + H+ [periplasm] + Tetradecanoate (n-C14:0) [periplasm] -> AMP [cytosol] + H+ [cytosol] + Diphosphate [cytosol] + Tetradecanoyl-CoA (n-C14:0CoA) [cytosol]
   Genes: WP_085786462.1

73. Fatty-acid-CoA thioesterase (tetradecanoate), EC 3.1.2.2
   H2O + Tetradecanoyl-CoA (n-C14:0CoA) -> CoA + H+ + Tetradecanoate (n-C14:0)  (cytosol)

74. Fatty-acid-CoA ligase (tetradecenoate transport via vectoral Co-A coupling)
   ATP [cytosol] + CoA [cytosol] + H+ [periplasm] + Tetradecenoate (n-C14:1) [periplasm] -> AMP [cytosol] + H+ [cytosol] + Diphosphate [cytosol] + Tetradecenoyl-CoA (n-C14:1CoA) [cytosol]

75. Fatty-acid-CoA ligase (hexadecanoate transport via vectoral Co-A coupling)
   ATP [cytosol] + CoA [cytosol] + H+ [periplasm] + Hexadecanoate (n-C16:0) [periplasm] -> AMP [cytosol] + H+ [cytosol] + Palmitoyl-CoA (n-C16:0CoA) [cytosol] + Diphosphate [cytosol]
   Genes: WP_085786462.1

76. Fatty-acid-CoA thioesterase (hexadecanoate), EC 3.1.2.22
   H2O + Palmitoyl-CoA (n-C16:0CoA) -> CoA + H+ + Hexadecanoate (n-C16:0)  (cytosol)

77. Fatty-acid-CoA ligase (hexadecenoate transport via vectoral Co-A coupling)
   ATP [cytosol] + CoA [cytosol] + H+ [periplasm] + Hexadecenoate (n-C16:1) [periplasm] -> AMP [cytosol] + H+ [cytosol] + Hexadecenoyl-CoA (n-C16:1CoA) [cytosol] + Diphosphate [cytosol]

78. Fatty-acid-CoA thioesterase (hexadecenoate)
   H2O + Hexadecenoyl-CoA (n-C16:1CoA) -> CoA + H+ + Hexadecenoate (n-C16:1)  (cytosol)

79. Fatty-acid-CoA ligase (octadecanoate transport via vectoral Co-A coupling)
   ATP [cytosol] + CoA [cytosol] + H+ [periplasm] + Octadecanoate (n-C18:0) [periplasm] -> AMP [cytosol] + H+ [cytosol] + Diphosphate [cytosol] + Stearoyl-CoA (n-C18:0CoA) [cytosol]

80. Fatty-acid-CoA ligase (hexanoate transport via vectoral Co-A coupling)
   ATP [cytosol] + CoA [cytosol] + H+ [periplasm] + Hexanoate (n-C6:0) [periplasm] -> AMP [cytosol] + H+ [cytosol] + Hexanoyl-CoA (n-C6:0CoA) [cytosol] + Diphosphate [cytosol]
   Genes: WP_085786462.1

81. Fatty-acid-CoA ligase (octanoate transport via vectoral Co-A coupling)
   ATP [cytosol] + CoA [cytosol] + H+ [periplasm] + Octanoate (n-C8:0) [periplasm] -> AMP [cytosol] + H+ [cytosol] + Octanoyl-CoA (n-C8:0CoA) [cytosol] + Diphosphate [cytosol]
   Genes: WP_085786462.1

82. Glucosamine-1-phosphate N-acetyltransferase, EC 2.3.1.157
   Acetyl-CoA + D-Glucosamine 1-phosphate -> N-Acetyl-D-glucosamine 1-phosphate + CoA + H+  (cytosol)
   Genes: WP_085786657.1

83. UDP-N-acetylglucosamine diphosphorylase, EC 2.7.7.23
   N-Acetyl-D-glucosamine 1-phosphate + H+ + UTP -> Diphosphate + UDP-N-acetyl-D-glucosamine  (cytosol)
   Genes: WP_085786657.1

84. UDP-N-acetylglucosamine 1-carboxyvinyltransferase, EC 2.5.1.7
   Phosphoenolpyruvate + UDP-N-acetyl-D-glucosamine -> Phosphate + UDP-N-acetyl-3-O-(1-carboxyvinyl)-D-glucosamine  (cytosol)
   Genes: WP_085786454.1

85. UDP-N-acetylenolpyruvoylglucosamine reductase, EC 1.3.1.98
   H+ + NADPH + UDP-N-acetyl-3-O-(1-carboxyvinyl)-D-glucosamine -> NADP+ + UDP-N-acetylmuramate  (cytosol)
   Genes: WP_085786407.1

86. UDP-N-acetylmuramoyl-L-alanine synthetase, EC 6.3.2.8
   L-Alanine + ATP + UDP-N-acetylmuramate -> ADP + H+ + Phosphate + UDP-N-acetylmuramoyl-L-alanine  (cytosol)
   Genes: WP_085786408.1

87. UDP-N-acetylmuramoyl-L-alanyl-D-glutamate synthetase, EC 6.3.2.9
   ATP + D-Glutamate + UDP-N-acetylmuramoyl-L-alanine -> ADP + H+ + Phosphate + UDP-N-acetylmuramoyl-L-alanyl-D-glutamate  (cytosol)
   Genes: WP_085786279.1

88. UDP-N-acetylmuramoyl-L-alanyl-D-glutamyl-meso-2,6-diaminopimelate synthetase, EC 6.3.2.13
   Meso-2,6-Diaminoheptanedioate + ATP + UDP-N-acetylmuramoyl-L-alanyl-D-glutamate -> ADP + H+ + Phosphate + UDP-N-acetylmuramoyl-L-alanyl-D-gamma-glutamyl-meso-2,6-diaminopimelate  (cytosol)
   Genes: WP_085786390.1

89. Alpha-D-glucose cytidylyltransferase, EC 2.7.7.33
   CTP + D-Glucose 1-phosphate + H+ <-> Diphosphate + CDP-glucose  (cytosol)

90. CDP glucose 4 6 dehydratase, EC 4.2.1.45
   CDP-glucose -> H2O + CDP-4-dehydro-6-deoxy-D-glucose  (cytosol)

91. CDP 4 dehydro 6 deoxyglucose reductase
   H+ + NADH + CDP-4-dehydro-6-deoxy-D-glucose -> H2O + NAD+ + CDP-4-dehydro-3-6-dideoxy-D-glucose  (cytosol)

92. CDP abequose synthase
   H+ + NADH + CDP-4-dehydro-3-6-dideoxy-D-glucose -> NAD+ + CDP-abequose  (cytosol)

93. Glucose-1-phosphate thymidylyltransferase, EC 2.7.7.24
   DTTP + D-Glucose 1-phosphate + H+ -> DTDPglucose + Diphosphate  (cytosol)
   Genes: WP_085786013.1

94. DTDPglucose 4,6-dehydratase, EC 4.2.1.46
   DTDPglucose -> DTDP-4-dehydro-6-deoxy-D-glucose + H2O  (cytosol)
   Genes: WP_085786015.1 or WP_085786877.1

95. DTDP-4-dehydrorhamnose 3,5-epimerase, EC 5.1.3.13
   DTDP-4-dehydro-6-deoxy-D-glucose -> DTDP-4-dehydro-6-deoxy-L-mannose  (cytosol)
   Genes: WP_085786016.1

96. DTDP-4-dehydrorhamnose reductase, EC 1.1.1.133
   DTDP-4-dehydro-6-deoxy-L-mannose + H+ + NADPH -> DTDP-L-rhamnose + NADP+  (cytosol)
   Genes: WP_085786014.1

97. UTP-glucose-1-phosphate uridylyltransferase (irreversible), EC 2.7.7.9
   D-Glucose 1-phosphate + H+ + UTP -> Diphosphate + UDPglucose  (cytosol)
   Genes: WP_085787011.1

98. UDPglucose 6-dehydrogenase, EC 1.1.1.22
   H2O + 2 NAD+ + UDPglucose -> 3 H+ + 2 NADH + UDP-D-glucuronate  (cytosol)
   Genes: WP_085786343.1

99. Glutamine-fructose-6-phosphate transaminase, EC 2.6.1.16
   D-Fructose 6-phosphate + L-Glutamine -> D-Glucosamine 6-phosphate + L-Glutamate  (cytosol)
   Genes: WP_085786332.1

100. Phosphoglucosamine mutase, EC 5.4.2.10
   D-Glucosamine 1-phosphate <-> D-Glucosamine 6-phosphate  (cytosol)
   Genes: WP_085785723.1

101. Glutamate racemase, EC 5.1.1.3
   D-Glutamate <-> L-Glutamate  (cytosol)
   Genes: WP_085787332.1

102. Mannose-1-phosphate guanylyltransferase (GDP), EC 2.7.7.22
   GDP + H+ + D-Mannose 1-phosphate -> GDP-D-mannose + Phosphate  (cytosol)
   Genes: WP_085787246.1

103. Myo-inositol 1-phosphatase, EC 3.1.3.25
   H2O + 1D-myo-Inositol 1-phosphate -> Myo-Inositol + Phosphate  (cytosol)
   Genes: WP_085786582.1 or WP_085786620.1

104. O-antigen Acetyl-Transferase
   Acetyl-CoA + Undecaprenyl diphosphate galactose-rhamnose-mannose-abequose -> CoA + Undecaprenyl diphosphate galactose-rhamnose-mannose-abequose-acetyl  (cytosol)

105. Undecaprenyl-diphosphatase
   H2O + Undecaprenyl diphosphate -> H+ + Phosphate + Undecaprenyl phosphate  (cytosol)
   Genes: WP_085786834.1

Genes: WP_085785195.1, WP_085785916.1, WP_085785837.1, WP_085786104.1, WP_085787300.1, WP_085787471.1, WP_085785838.1, WP_085786076.1, WP_085787154.1, WP_085787159.1, WP_085786406.1, WP_085785194.1, WP_085785807.1, WP_085786462.1, WP_085786657.1, WP_085786013.1, WP_085787011.1, WP_085786332.1, WP_085787332.1, WP_085787246.1, WP_085786582.1, WP_085786620.1, WP_085786388.1, WP_085785723.1, WP_085786016.1, WP_085786014.1, WP_085786015.1, WP_085786877.1, WP_085786390.1, WP_085786454.1, WP_085786409.1, WP_085786279.1, WP_085786408.1, WP_085786407.1, WP_085786834.1, WP_085786343.1, WP_085786389.1